LOC101492223 targets
Cicer arietinum, PlantRegMap

Product: trihelix transcription factor GT-4
Method: promoter motif matches that lie in conserved elements or pass the FunTFBS conservation filter

Targets with a motif in a conserved element (12):
LOC101488312, LOC101493293, LOC101495976, LOC101499321, LOC101501862, LOC101504956, LOC101505379, LOC101508362, LOC101510329, LOC101513346, LOC105852167, rps7
